MapMan bin: Nucleotide metabolism > purines > catabolism > NSH1-NSH2 nucleoside hydrolase heterodimer > component NSH2
Species: Actinidia chinensis
Database: MapMan bin assignment (PLAZA 5.0)
Identifier: 6.1.5.3.2
Parent bin: Nucleotide metabolism > purines > catabolism > NSH1-NSH2 nucleoside hydrolase heterodimer

Genes assigned to this bin (1):
- Actinidia11427
